Organism: Carpinus fangiana
Source: MapMan bin assignment (PLAZA 5.0)

Glutamyl-tRNA synthetase (3):
Cfa005395, Cfa005396, Cfa023769

Glutamyl-tRNA reductase (2):
Cfa004773 Cfa013838

Glutamate-1-semialdehyde-2,1-aminomutase (2):
Cfa018748, Cfa018749

MapMan bin: Coenzyme metabolism > tetrapyrrol biosynthesis > 5-aminolevulinic acid formation
Identifier: 7.12.1
Parent bin: Coenzyme metabolism > tetrapyrrol biosynthesis
Child terms with annotated genes: Coenzyme metabolism > tetrapyrrol biosynthesis > 5-aminolevulinic acid formation > glutamyl-tRNA synthetase (GluRS) (3); Coenzyme metabolism > tetrapyrrol biosynthesis > 5-aminolevulinic acid formation > glutamyl-tRNA reductase (2); Coenzyme metabolism > tetrapyrrol biosynthesis > 5-aminolevulinic acid formation > glutamate-1-semialdehyde-2,1-aminomutase (2)
